(R,R)-butane-2,3-diol biosynthesis in Weissella viridescens

Class: Polyol metabolism. Proteins placed by automatic annotation (unreviewed entries).

Sub-pathway: (R,R)-butane-2,3-diol from pyruvate
Step 2 of 3: acetolactate decarboxylase (EC 4.1.1.5). Genes: IV50_GL000800 (A0A0R2H2C2)
  (2S)-2-acetolactate + H(+) = (R)-acetoin + CO2 [RHEA:21580]
